N-acetylneuraminate degradation in Arthrobacter ulcerisalmonis

Class: Amino-sugar metabolism. Proteins placed by automatic annotation (unreviewed entries).

Sub-pathway: D-fructose 6-phosphate from N-acetylneuraminate
Step 3 of 5: N-acylglucosamine-6-phosphate 2-epimerase (EC 5.1.3.9). Genes: nanE (PSET11_00848, A0A3P5X2H9)
  an N-acyl-D-glucosamine 6-phosphate = an N-acyl-D-mannosamine 6-phosphate [RHEA:23932]
Step 5 of 5: glucosamine-6-phosphate deaminase (EC 3.5.99.6). Genes: nagB (PSET11_01554, A0A3P5XAM0)
  alpha-D-glucosamine 6-phosphate + H2O = beta-D-fructose 6-phosphate + NH4(+) [RHEA:12172]
